KBase model GCF_000015005.1: Pyruvate metabolism
Organism: Mycolicibacterium smegmatis MC2 155
10 reactions and 12 genes.
The model file names no subsystems; reactions are grouped by the subsystem or pathway that their identifiers have in BiGG, VMH, KEGG or MetaCyc, so a group may be only a fragment of its pathway.

- H2O + NAD + L-Lactaldehyde <=> NADH + 2 H+ + L-Lactate in the cytosol. (S)-lactaldehyde:NAD+ oxidoreductase (EC 1.2.1.-, 1.2.1.21, 1.2.1.22), encoded by (MSMEG_1762 and MSMEG_1158) or MSMEG_0590.
- H2O + (R)-S-Lactoylglutathione => GSH + H+ + D-Lactate in the cytosol. (R)-S-Lactoylglutathione hydrolase (EC 3.1.2.6), encoded by MSMEG_2975.
- (R)-S-Lactoylglutathione <=> GSH + 2-Oxopropanal in the cytosol. (R)-S-Lactoylglutathione methylglyoxal-lyase (isomerizing) (EC 4.4.1.5), encoded by MSMEG_1174.
- H2O + Acetyl-CoA + Glyoxalate => CoA + H+ + L-Malate in the cytosol. acetyl-CoA:glyoxylate C-acetyltransferase (thioester-hydrolysing, carboxymethyl-forming) (EC 2.3.3.9, 4.1.3.2), encoded by MSMEG_3640.
- FAD + H+ + L-Malate <=> Oxaloacetate + FADH2 in the cytosol. (S)-Malate:(acceptor) oxidoreductase (EC 1.1.5.4), encoded by MSMEG_2613.
- Phosphate + Oxaloacetate + H+ <=> H2O + CO2 + Phosphoenolpyruvate in the cytosol. phosphate:oxaloacetate carboxy-lyase (adding phosphate;phosphoenolpyruvate-forming) (EC 4.1.1.31), encoded by MSMEG_3097.
- NAD + L-Malate => NADH + CO2 + Pyruvate in the cytosol. (S)-malate:NAD+ oxidoreductase (decarboxylating) (EC 1.1.1.38, 1.1.1.39), encoded by MSMEG_5055.
- O2 + Phosphate + Pyruvate + H+ => CO2 + H2O2 + Acetylphosphate in the cytosol. Pyruvate:oxygen 2-oxidoreductase (phosphorylating) (EC 1.2.3.3), encoded by MSMEG_5826.
- H2O + Acetylphosphate => Phosphate + Acetate + H+ in the cytosol. Acetyl phosphate phosphohydrolase (EC 3.6.1.7), encoded by MSMEG_2422.
- H2O + ATP + Pyruvate => Phosphate + AMP + Phosphoenolpyruvate + 3 H+ in the cytosol. ATP:pyruvate,water phosphotransferase (EC 2.7.9.2), encoded by MSMEG_3934.

Genes: MSMEG_2613, MSMEG_5826, MSMEG_3934, MSMEG_3097, MSMEG_1762, MSMEG_1158, MSMEG_0590, MSMEG_5055, MSMEG_2422, MSMEG_2975, MSMEG_3640, MSMEG_1174